# Lipopolysaccharide biosynthesis - Thioclava litoralis
KEGG pathway tlb00540
Organism: Thioclava litoralis (Prokaryotes > Bacteria > Alphaproteobacteria > Thioclava)
The steps and any description are KEGG's general ones. This genome's genes are matched to them by orthology.
Only part of this genome's gene assignments is listed here.
Class: Metabolism > Glycan biosynthesis and metabolism

KDO2-lipid A biosynthesis, Raetz pathway, LpxL-LpxM type (module M00060, partly present)
Step 1: UDP-N-acetyl-alpha-D-glucosamine => UDP-3-O-(3-hydroxytetradecanoyl)-N-acetylglucosamine. (3R)-3-Hydroxytetradecanoyl-[acyl-carrier protein] + UDP-N-acetyl-alpha-D-glucosamine <=> Acyl-carrier protein + UDP-3-O-(3-hydroxytetradecanoyl)-N-acetylglucosamine (R04567, EC 2.3.1.129). Catalysed by UDP-N-acetylglucosamine acyltransferase: lpxA (RPE78_13130).
Step 2: UDP-3-O-(3-hydroxytetradecanoyl)-N-acetylglucosamine => UDP-3-O-(3-hydroxytetradecanoyl)-D-glucosamine. UDP-3-O-(3-hydroxytetradecanoyl)-N-acetylglucosamine + H2O <=> UDP-3-O-(3-hydroxytetradecanoyl)-D-glucosamine + Acetate (R04587, EC 3.5.1.108). Catalysed by UDP-3-O-[3-hydroxymyristoyl] N-acetylglucosamine deacetylase: lpxC (RPE78_01625).
Step 3: UDP-3-O-(3-hydroxytetradecanoyl)-D-glucosamine => UDP-2,3-bis(3-hydroxytetradecanoyl)glucosamine. Reaction R04550.
Step 4: UDP-2,3-bis(3-hydroxytetradecanoyl)glucosamine => Lipid X. UDP-2,3-bis(3-hydroxytetradecanoyl)glucosamine + H2O <=> UMP + Lipid X (R04549, EC 3.6.1.54). Catalysed by UDP-2,3-diacylglucosamine hydrolase: lpxI (RPE78_13125).
Step 5: UDP-2,3-bis(3-hydroxytetradecanoyl)glucosamine + Lipid X => Lipid A disaccharide. UDP-2,3-bis(3-hydroxytetradecanoyl)glucosamine + Lipid X <=> UDP + Lipid A disaccharide (R04606, EC 2.4.1.182). Catalysed by lipid-A-disaccharide synthase: lpxB (RPE78_13120).
Step 6: Lipid A disaccharide => 2,3,2'3'-Tetrakis(3-hydroxytetradecanoyl)-D-glucosaminyl-1,6-beta-D-glucosamine 1,4'-bisphosphate. ATP + Lipid A disaccharide <=> ADP + 2,3,2'3'-Tetrakis(3-hydroxytetradecanoyl)-D-glucosaminyl-1,6-beta-D-glucosamine 1,4'-bisphosphate (R04657, EC 2.7.1.130). Catalysed by tetraacyldisaccharide 4'-kinase: lpxK (RPE78_06445).
Step 7: 2,3,2'3'-Tetrakis(3-hydroxytetradecanoyl)-D-glucosaminyl-1,6-beta-D-glucosamine 1,4'-bisphosphate => 3-Deoxy-D-manno-octulosonyl-lipid IV(A). Reaction R04658.
Step 8: 3-Deoxy-D-manno-octulosonyl-lipid IV(A) => KDO2-lipid IVA. Reaction R05074.
Step 9: KDO2-lipid IVA => Lauroyl-KDO2-lipid IV(A). Reaction R05146.
Step 10: Lauroyl-KDO2-lipid IV(A) => KDO2-lipid A. Reaction R05075.
